# HRH1
Organism: Homo sapiens
Modification: phosphorylation
Evidence: text mining, prediction, high-throughput screens or automatic expansion of pathway diagrams; not curated as such by hand; the effect may be indirect
Protein name: Histamine H1 receptor

Proteins and sites reported downstream:
RELA: Ser536 [Sparser; PMID 20233629]
SNAP23: Ser95 [Sparser; PMID 28294518]
TH: Ser62 [Sparser; PMID 12558965]